A KEGG organism pathway
Organism: Stenotrophomonas cyclobalanopsidis (Prokaryotes > Bacteria > other Gammaproteobacteria > Stenotrophomonas)
Projected from a reference pathway through KEGG orthologs, so not all of it need apply to this organism.
Only part of this genome's gene assignments is listed here.

Reactions
Penicillin => Penicilloic acid. Penicillin + H2O <=> Penicilloic acid (R06363, EC 3.5.2.6). Catalysed by beta-lactamase class A: blaL2 (AB1723_10465).

This pathway is Penicillin and cephalosporin biosynthesis - Stenotrophomonas cyclobalanopsidis.
KEGG pathway scyc00311
Class: Metabolism > Biosynthesis of other secondary metabolites
